A KEGG organism pathway
Organism: Sanguibacter sp. HDW7 (Prokaryotes > Bacteria > Actinomycetota > Sanguibacter)
The steps and any description are KEGG's general ones. This genome's genes are matched to them by orthology.

[Genes]
  G7063_09790: ribonuclease E/G [K08300; EC 3.1.26.12]
  eno (G7063_11590): phosphopyruvate hydratase [K01689; EC 4.2.1.11]
  G7063_06160: polyribonucleotide nucleotidyltransferase [K00962; EC 2.7.7.8]
  G7063_07815: DEAD/DEAH box helicase [K05592; EC 5.6.2.7]
  recQ (G7063_02810): DNA helicase RecQ [K03654; EC 5.6.2.4]
  G7063_06580: RecQ family ATP-dependent DNA helicase [K03654; EC 5.6.2.4]
  G7063_10540: transcription termination factor Rho [K03628]
  G7063_06275: HDIG domain-containing protein [K18682; EC 3.1.-.-]
  G7063_06220: ribonuclease J [K12574; EC 3.1.-.-]
  dnaK (G7063_01055): molecular chaperone DnaK [K04043]
  groL (G7063_12445): chaperonin GroEL [K04077; EC 5.6.1.7]
  G7063_13230: RNA degradosome polyphosphate kinase [K00937; EC 2.7.4.1]
  G7063_14820: CCA tRNA nucleotidyltransferase [K00974; EC 2.7.7.72, 3.1.3.-, 3.1.4.-]

This pathway is RNA degradation - Sanguibacter sp. HDW7.
KEGG pathway sanw03018
Class: Genetic Information Processing > Folding, sorting and degradation
